Organism: Corynebacterium testudinoris. Proteins placed by automatic annotation (unreviewed entries).

Sub-pathway: UDP from UMP (UMPK route)
Step 1 of 1: UMP kinase (EC 2.7.4.22). Genes: pyrH (CTEST_08255, A0A0G3H6Q4)
  UMP + ATP = UDP + ADP [RHEA:24400]

Sub-pathway: CTP from UDP
Step 2 of 2: CTP synthase (glutamine hydrolyzing) (EC 6.3.4.2). Genes: pyrG (CTEST_06240, A0A0G3HC12)
  UTP + L-glutamine + ATP + H2O = CTP + L-glutamate + ADP + phosphate + 2 H(+) [RHEA:26426]
  UTP + NH4(+) + ATP = CTP + ADP + phosphate + 2 H(+) [RHEA:16597]
  L-glutamine + H2O = L-glutamate + NH4(+) [RHEA:15889]

Pathway: CTP biosynthesis via de novo pathway (pyrimidine metabolism) in Corynebacterium testudinoris.
